Plant cellulose biosynthesis in Gossypium anomalum

Class: Glycan metabolism. Proteins placed by automatic annotation (unreviewed entries).

Member: cellulose synthase (UDP-forming) (EC 2.4.1.12). Genes: CXB51_031621 (A0A8J5YBZ5), CXB51_028519 (A0A8J5YCN8), CXB51_018127 (A0A8J5YCZ4), CXB51_019733 (A0A8J5YPH2), CXB51_017570 (A0A8J5YV62), CXB51_008475 (A0A8J5YVM0), CXB51_013475 (A0A8J5YY19), CXB51_026939 (A0A8J5Z632), CXB51_012230 (A0A8J5Z9J2), CXB51_014167 (A0A8J5Z9T0), CXB51_008244 (A0A8J5ZAG5), CXB51_011102 (A0A8J5ZEA1), CXB51_021607 (A0A8J6CVW5), CXB51_013417 (A0A8J6D4R0)
  [(1->4)-beta-D-glucosyl](n) + UDP-alpha-D-glucose = [(1->4)-beta-D-glucosyl](n+1) + UDP + H(+) [RHEA:19929]
